Toll-like receptor signaling pathway - Amyelois transitella (navel orangeworm)
KEGG pathway atra04620
Organism: Amyelois transitella (navel orangeworm) (Eukaryotes > Animals > Insects > Lepidoptera)
Genes are placed on KEGG's reference pathway by orthology. The organism may not use every step.
Only part of this genome's gene assignments is listed here.
Class: Organismal Systems > Immune system

## Interactions and regulation (reference wiring, genes placed by orthology)
- RhoL activates Pi3K92E/Pi3K21B.
- Pi3K92E/Pi3K21B indirectly activates Akt.
- Akt indirectly activates 106142858 [NFKB1].
- Myd88 activates 106132792 [FADD] and the complex of pll + 106143460 [IRAK4].
- 106132792 [FADD] activates Dredd.
- The complex of pll + 106143460 [IRAK4] activates 106134559 [TRAF6].
- 106134559 [TRAF6] activates Tak1.
- Tak1 activates IKKbeta, lic and Mkk4/hep by phosphorylation.
- IKKbeta phosphorylates cact.
- cact inhibits 106142858 [NFKB1].
- Mkk4/hep phosphorylates bsk.
- bsk phosphorylates Jra.
- lic phosphorylates P38mapk.
- P38mapk activates Jra.
- Myd88 activates 106134559 [TRAF6].
- tab1 binds Tab2 and Tak1.
- IKKbeta activates 106142858 [NFKB1].
- 106134559 [TRAF6] activates Tak1.
- Dsor1 phosphorylates rl.
- rl activates Jra.
- Myd88 activates pll.
- Traf-like activates IKKepsilon.
- 106143460 [IRAK4] binds 106134559 [TRAF6].
- 106143460 [IRAK4] activates pll by phosphorylation.

## Genes
- Pi3K92E (106134518): phosphatidylinositol-4,5-bisphosphate 3-kinase catalytic subunit alpha/beta/delta [K00922; EC 2.7.1.153]
- 106132792: FAS-associated death domain protein [K02373]
- 106142858: nuclear factor NF-kappa-B p105 subunit [K02580]
- Pi3K21B (106129178): phosphoinositide-3-kinase regulatory subunit alpha/beta/delta [K02649]
- Traf-like (106141579): TNF receptor-associated factor 3 [K03174]
- 106134559: TNF receptor-associated factor 6 [K03175; EC 2.3.2.27]
- Dsor1 (106129720): mitogen-activated protein kinase kinase 1 [K04368; EC 2.7.12.2]
- rl (106138519): mitogen-activated protein kinase 1/3 [K04371; EC 2.7.11.24]
- RhoL (106136984): ras-like GTP-binding protein RhoL [K04392]
- Dredd (106139327): caspase 8 [K04398; EC 3.4.22.61]
- tab1 (106140319): TAK1-binding protein 1 [K04403]
- Tab2 (106134313): TAK1-binding protein 2 [K04404]
- Tak1 (106134345): mitogen-activated protein kinase kinase kinase 7 [K04427; EC 2.7.11.25]
- Mkk4 (106142652): mitogen-activated protein kinase kinase 4 [K04430; EC 2.7.12.2]
- hep (106130960): mitogen-activated protein kinase kinase 7 [K04431; EC 2.7.12.2]
- lic (106142380): mitogen-activated protein kinase kinase 3 [K04432; EC 2.7.12.2]
- bsk (106134651): mitogen-activated protein kinase 8/9/10 (c-Jun N-terminal kinase) [K04440; EC 2.7.11.24]
- P38mapk (106140152): p38 MAP kinase [K04441; EC 2.7.11.24]
- Jra (106139341): transcription factor AP-1 [K04448]
- Akt (106137954): RAC serine/threonine-protein kinase [K04456; EC 2.7.11.1]
- Myd88 (106130120): myeloid differentiation primary response protein MyD88 [K04729]
- pll (106130680): interleukin-1 receptor-associated kinase 1 [K04730; EC 2.7.11.1]
- 106143460: interleukin-1 receptor-associated kinase 4 [K04733; EC 2.7.11.1]
- cact (106132442): NF-kappa-B inhibitor alpha [K04734]
- 106136568: toll-interacting protein [K05402]
- IKKepsilon (106136596): TANK-binding kinase 1 [K05410; EC 2.7.11.10]
- IKKbeta (106135757): inhibitor of nuclear factor kappa-B kinase subunit beta [K07209; EC 2.7.11.10]
